Oxidative phosphorylation - Anolis sagrei ordinatus (Brown anole)
KEGG pathway asao00190
Organism: Anolis sagrei ordinatus (Brown anole) (Eukaryotes > Animals > Reptiles > Squamata)
Derived from the reference map by orthology, which does not show that the pathway is active here.
Class: Metabolism > Energy metabolism

Reactions:
- Succinate + Quinone => Fumarate + Hydroquinone. Quinone + Succinate <=> Hydroquinone + Fumarate (R02164, EC 1.3.5.1). Catalysed by succinate dehydrogenase (ubiquinone) flavoprotein subunit: SDHA (132778471); succinate dehydrogenase (ubiquinone) iron-sulfur subunit: SDHB (132764772); succinate dehydrogenase (ubiquinone) cytochrome b560 subunit: SDHC (132764334); succinate dehydrogenase (ubiquinone) membrane anchor subunit: SDHD (132782685).
- Ubiquinone + NADH + H+ => Ubiquinol + NAD+. Ubiquinone + NADH + H+ + 4 H+ <=> Ubiquinol + NAD+ + 4 H+ (R11945, EC 7.1.1.2). Catalysed by NADH dehydrogenase (ubiquinone) Fe-S protein 1: NDUFS1 (132779160); NADH dehydrogenase (ubiquinone) Fe-S protein 2: NDUFS2 (132764432); NADH dehydrogenase (ubiquinone) Fe-S protein 3: NDUFS3 (132767733); NADH dehydrogenase (ubiquinone) Fe-S protein 7: NDUFS7 (132781079); NADH dehydrogenase (ubiquinone) Fe-S protein 8: NDUFS8 (132773308); NADH dehydrogenase (ubiquinone) flavoprotein 1: NDUFV1 (132772471); NADH dehydrogenase (ubiquinone) flavoprotein 2: NDUFV2 (132774720).
- Ubiquinone + Succinate <=> Ubiquinol + Fumarate (R13223, EC 1.3.5.1). Catalysed by succinate dehydrogenase (ubiquinone) flavoprotein subunit: SDHA; succinate dehydrogenase (ubiquinone) iron-sulfur subunit: SDHB.

Other genes on the map:
- NDUFS4 (132766982): NADH dehydrogenase [ubiquinone] iron-sulfur protein 4, mitochondrial [K03937]
- NDUFS5 (132780398): NADH dehydrogenase [ubiquinone] iron-sulfur protein 5 [K03938]
- NDUFS6 (132774470): NADH dehydrogenase [ubiquinone] iron-sulfur protein 6, mitochondrial [K03939]
- NDUFV3 (132771812): NADH dehydrogenase [ubiquinone] flavoprotein 3, mitochondrial [K03944]
- NDUFA1 (132762848): NADH dehydrogenase [ubiquinone] 1 alpha subcomplex subunit 1 [K03945]
- NDUFA2 (132774255): NADH dehydrogenase [ubiquinone] 1 alpha subcomplex subunit 2 [K03946]
- 132764634: NADH dehydrogenase [ubiquinone] 1 alpha subcomplex subunit 3-like [K03947]
- NDUFA3 (132779374): NADH dehydrogenase [ubiquinone] 1 alpha subcomplex subunit 3 [K03947]
- NDUFA4L2 (132766529): NADH dehydrogenase [ubiquinone] 1 alpha subcomplex subunit 4-like 2 [K03948]
- NDUFA4 (132779075): cytochrome c oxidase subunit NDUFA4 [K03948]
- 132769919: cytochrome c oxidase subunit NDUFA4-like [K03948]
- NDUFA5 (132776283): NADH dehydrogenase [ubiquinone] 1 alpha subcomplex subunit 5 [K03949]
- NDUFA6 (132776003): NADH dehydrogenase [ubiquinone] 1 alpha subcomplex subunit 6 [K03950]
- NDUFA7 (132780889): NADH dehydrogenase [ubiquinone] 1 alpha subcomplex subunit 7 [K03951]
- NDUFA8 (132763776): NADH dehydrogenase [ubiquinone] 1 alpha subcomplex subunit 8 [K03952]
- NDUFA9 (132776422): NADH dehydrogenase [ubiquinone] 1 alpha subcomplex subunit 9, mitochondrial [K03953]
- NDUFA10 (132782392): NADH dehydrogenase [ubiquinone] 1 alpha subcomplex subunit 10, mitochondrial [K03954]
- NDUFAB1 (132781907): acyl carrier protein, mitochondrial [K03955]
- NDUFA11 (132780978): NADH dehydrogenase [ubiquinone] 1 alpha subcomplex subunit 11 [K03956]
- NDUFA12 (132776089): NADH dehydrogenase [ubiquinone] 1 alpha subcomplex subunit 12 [K11352]
- NDUFA13 (132781156): NADH dehydrogenase [ubiquinone] 1 alpha subcomplex subunit 13 [K11353]
- NDUFB1 (132763193): NADH dehydrogenase [ubiquinone] 1 beta subcomplex subunit 1 [K03957]
- NDUFB2 (132775825): NADH dehydrogenase [ubiquinone] 1 beta subcomplex subunit 2, mitochondrial [K03958]
- NDUFB3 (132779646): NADH dehydrogenase [ubiquinone] 1 beta subcomplex subunit 3 [K03959]
- 132764532: LOW QUALITY PROTEIN: NADH dehydrogenase [ubiquinone] 1 beta subcomplex subunit 4-like [K03960]
- 132772771: NADH dehydrogenase [ubiquinone] 1 beta subcomplex subunit 4-like [K03960]
- NDUFB4 (132767935): NADH dehydrogenase [ubiquinone] 1 beta subcomplex subunit 4 [K03960]
- NDUFB5 (132770485): NADH dehydrogenase [ubiquinone] 1 beta subcomplex subunit 5, mitochondrial [K03961]
- NDUFB6 (132767478): NADH dehydrogenase [ubiquinone] 1 beta subcomplex subunit 6 [K03962]
- NDUFB7 (132768480): NADH dehydrogenase [ubiquinone] 1 beta subcomplex subunit 7 [K03963]
- NDUFB8 (132771336): NADH dehydrogenase [ubiquinone] 1 beta subcomplex subunit 8, mitochondrial [K03964]
- NDUFB9 (132775103): NADH dehydrogenase [ubiquinone] 1 beta subcomplex subunit 9 [K03965]
- NDUFB10 (132781943): NADH dehydrogenase [ubiquinone] 1 beta subcomplex subunit 10 [K03966]
- NDUFB11 (132767616): NADH dehydrogenase [ubiquinone] 1 beta subcomplex subunit 11, mitochondrial [K11351]
- NDUFC1 (132776845): NADH dehydrogenase [ubiquinone] 1 subunit C1, mitochondrial [K03967]
- NDUFC2 (132772277): NADH dehydrogenase [ubiquinone] 1 subunit C2 [K03968]
- 132783100: cytochrome b-c1 complex subunit Rieske, mitochondrial [K00411; EC 7.1.1.8]
- 132775191: cytochrome c1, heme protein, mitochondrial [K00413]
- 132769306: cytochrome b-c1 complex subunit 1, mitochondrial [K00414]
- 132782004: cytochrome b-c1 complex subunit 2, mitochondrial [K00415]
- 132773875: cytochrome b-c1 complex subunit 6, mitochondrial [K00416]
- 132775001: cytochrome b-c1 complex subunit 7 [K00417]
- 132770160: cytochrome b-c1 complex subunit 7-like [K00417]
- 132764433: cytochrome b-c1 complex subunit 8 [K00418]
- 132783230: cytochrome b-c1 complex subunit 9 [K00419]
- 132781091: cytochrome b-c1 complex subunit 10 [K00420]
- 132768532: protoheme IX farnesyltransferase, mitochondrial [K02257; EC 2.5.1.141]
- 132782901: cytochrome c oxidase subunit 4 isoform 1, mitochondrial isoform X1 [K02263]
- 132772985: cytochrome c oxidase subunit 4 isoform 2, mitochondrial-like [K02263]
- 132772986: cytochrome c oxidase subunit 4 isoform 1, mitochondrial-like [K02263]
- 132762741: cytochrome c oxidase subunit 5A, mitochondrial [K02264]
- 132782779: cytochrome c oxidase subunit 5B, mitochondrial [K02265]
- 132781498: cytochrome c oxidase subunit 6A, mitochondrial [K02266]
- 132777756: cytochrome c oxidase subunit 6A, mitochondrial [K02266]
- 132779370: cytochrome c oxidase subunit 6B1 [K02267]
- 132780236: cytochrome c oxidase subunit 6B1 [K02267]
- 132775018: cytochrome c oxidase subunit 6C-2 [K02268]
- 132760741: cytochrome c oxidase subunit 7A2, mitochondrial [K02270]
- 132761472: cytochrome c oxidase subunit 7A-related protein, mitochondrial isoform X1 [K02270]
- 132780440: cytochrome c oxidase subunit 7A2, mitochondrial-like [K02270]
- 132763111: cytochrome c oxidase subunit 7B, mitochondrial-like [K02271]
- 132763234: cytochrome c oxidase subunit 7B, mitochondrial-like [K02271]
- 132767129: cytochrome c oxidase subunit 7C, mitochondrial [K02272]
- 132768269: cytochrome c oxidase assembly protein COX11, mitochondrial [K02258]
- 132770836: cytochrome c oxidase assembly protein COX15 homolog [K02259; EC 1.17.99.9]
- 132778059: cytochrome c oxidase copper chaperone-like [K02260]
- 132767948: cytochrome c oxidase copper chaperone [K02260]
- 132777296: cytochrome c iso-1/iso-2-like [K08738]
- 132778758: cytochrome c [K08738]
- ATP5F1A (132766847): ATP synthase subunit alpha, mitochondrial [K02132]
- ATP5F1B (132768308): ATP synthase subunit beta, mitochondrial [K02133; EC 7.1.2.2]
- 132775690: ATP synthase subunit gamma, mitochondrial isoform X1 [K02136]
- 132775695: ATP synthase subunit gamma, mitochondrial-like isoform X1 [K02136]
- 132775696: ATP synthase subunit gamma, mitochondrial-like [K02136]
- ATP5F1D (132780935): ATP synthase subunit delta, mitochondrial [K02134]
- ATP5F1E (132773084): ATP synthase subunit epsilon, mitochondrial [K02135]
- ATP5PO (132771873): ATP synthase subunit O, mitochondrial [K02137]
- ATP5PB (132773564): ATP synthase F(0) complex subunit B1, mitochondrial [K02127]
- ATP5MC3 (132777096): ATP synthase F(0) complex subunit C3, mitochondrial [K02128]
- ATP5MC2 (132767670): ATP synthase F(0) complex subunit C2, mitochondrial [K02128]
- ATP5MC1 (132778170): ATP synthase F(0) complex subunit C1, mitochondrial [K02128]
- ATP5PD (132768633): ATP synthase subunit d, mitochondrial [K02138]
- ATP5ME (132768101): ATP synthase subunit e, mitochondrial [K02129]
- ATP5MF (132780016): ATP synthase subunit f, mitochondrial [K02130]
- ATP5MG (132782393): ATP synthase subunit g, mitochondrial [K02140]
- ATP5PF (132771919): ATP synthase-coupling factor 6, mitochondrial [K02131]
- 132764454: V-type proton ATPase catalytic subunit A-like [K02145; EC 7.1.2.2]
- ATP6V1A (132767932): V-type proton ATPase catalytic subunit A [K02145; EC 7.1.2.2]
- ATP6V1B2 (132782810): V-type proton ATPase subunit B, brain isoform [K02147]
- ATP6V1B1 (132777303): V-type proton ATPase subunit B, kidney isoform [K02147]
- ATP6V1C2 (132782820): V-type proton ATPase subunit C 2 [K02148]
- ATP6V1C1 (132775036): V-type proton ATPase subunit C 1 [K02148]
- ATP6V1D (132767521): V-type proton ATPase subunit D [K02149]
- ATP6V1E1 (132775764): V-type proton ATPase subunit E 1 [K02150]
- ATP6V1F (132775621): V-type proton ATPase subunit F [K02151]
- ATP6V1G2 (132765235): V-type proton ATPase subunit G 2 [K02152]
- ATP6V1G3 (132774445): V-type proton ATPase subunit G 3 [K02152]
- ATP6V1G1 (132763655): V-type proton ATPase subunit G 1 [K02152]
- ATP6V1H (132774826): V-type proton ATPase subunit H [K02144]
- ATP6V0A4 (132777357): V-type proton ATPase 116 kDa subunit a 4 isoform X1 [K02154]
- ATP6V0A1 (132778222): V-type proton ATPase 116 kDa subunit a 1 isoform X1 [K02154]
- TCIRG1 (132773301): V-type proton ATPase 116 kDa subunit a 3 [K02154]
- ATP6V0A2 (132781358): V-type proton ATPase 116 kDa subunit a 2 isoform X1 [K02154]
- ATP6V0C (132781875): V-type proton ATPase 16 kDa proteolipid subunit c [K02155]
- ATP6V0B (132773825): V-type proton ATPase 21 kDa proteolipid subunit c'' [K03661]
- ATP6V0D1 (132783005): V-type proton ATPase subunit d 1 [K02146]
- ATP6V0D2 (132772841): V-type proton ATPase subunit d 2 [K02146]
- ATP6V0E2 (132770839): V-type proton ATPase subunit e 2 [K02153]
- ATP6V0E1 (132768818): V-type proton ATPase subunit e 1 [K02153]
- 132777178: V-type H+-transporting ATPase S1 subunit [K03662]
- ATP6AP1 (132767872): V-type proton ATPase subunit S1 isoform X1 [K03662]
- ATP4A (132780244): LOW QUALITY PROTEIN: potassium-transporting ATPase alpha chain 1 [K01542; EC 7.2.2.19]
- ATP4B (132770217): potassium-transporting ATPase subunit beta [K01543; EC 7.2.2.19]
- ATP12A (132782599): potassium-transporting ATPase alpha chain 2 [K01544; EC 7.2.2.19]
- PPA1 (132771158): inorganic pyrophosphatase [K01507; EC 3.6.1.1]
- PPA2 (132776948): inorganic pyrophosphatase 2, mitochondrial [K01507; EC 3.6.1.1]
- LHPP (132771040): phospholysine phosphohistidine inorganic pyrophosphate phosphatase [K11725; EC 3.6.1.1, 3.1.3.-]

Compounds on the reference map, across all species:
H2O; ATP; NAD+; NADH; Oxygen; ADP; Orthophosphate; Diphosphate; Succinate; H+; Fumarate; Triphosphate

Modules complete in this genome:
- NADH dehydrogenase (ubiquinone) Fe-S protein/flavoprotein complex, mitochondria (M00143)
- NADH dehydrogenase (ubiquinone) 1 alpha subcomplex (M00146)
- NADH dehydrogenase (ubiquinone) 1 beta subcomplex (M00147)
- Succinate dehydrogenase (ubiquinone) (M00148)
- V-type ATPase, eukaryotes (M00160)
